UDP-alpha-D-xylose biosynthesis in Nesidiocoris tenuis

Class: Nucleotide-sugar biosynthesis. Proteins placed by automatic annotation (unreviewed entries).

Sub-pathway: UDP-alpha-D-xylose from UDP-alpha-D-glucuronate
Step 1 of 1: UDP-glucuronate decarboxylase (EC 4.1.1.35). Genes: NTEN_LOCUS10049 (A0A6H5GMF3)
  UDP-alpha-D-glucuronate + H(+) = UDP-alpha-D-xylose + CO2 [RHEA:23916]
